Transport reactions in Oreochromis niloticus (part 7 of 19)
Subsystem of 8128 (GEMsforTrophicLevels), a genome-scale metabolic model of Oreochromis niloticus. It holds 3917 reactions and 719 genes.

1069. HMR_5527
   proline [cytosol] + tryptophan [extracellular] <-> proline [extracellular] + tryptophan [cytosol]
   Genes: abca1b or slc7a5 or LOC100694252
   Evidence: PMID 14770309, 14770310

1070. HMR_5544
   proline [cytosol] + tyrosine [extracellular] <-> proline [extracellular] + tyrosine [cytosol]
   Genes: slc7a5
   Evidence: PMID 14770309, 14770310

1071. HMR_5564
   proline [cytosol] + valine [extracellular] <-> proline [extracellular] + valine [cytosol]
   Genes: slc7a5
   Evidence: PMID 14770309, 14770310

1072. HMR_5565
   proline [cytosol] + threonine [extracellular] <-> proline [extracellular] + threonine [cytosol]
   Genes: slc7a5
   Evidence: PMID 14770309, 14770310

1073. HMR_5740
   Na+ [extracellular] + proline [extracellular] + serine [cytosol] -> Na+ [cytosol] + proline [cytosol] + serine [extracellular]
   Genes: slc7a6
   Evidence: PMID 14770309, 14770310

1074. HMR_5641
   Na+ [extracellular] + proline [cytosol] + serine [extracellular] -> Na+ [cytosol] + proline [extracellular] + serine [cytosol]
   Genes: slc7a6 or slc7a5
   Evidence: PMID 14770309, 14770310

1075. HMR_5741
   methionine [cytosol] + Na+ [extracellular] + proline [extracellular] -> methionine [extracellular] + Na+ [cytosol] + proline [cytosol]
   Genes: slc7a6
   Evidence: PMID 14770309, 14770310

1076. HMR_5656
   methionine [extracellular] + Na+ [extracellular] + proline [cytosol] -> methionine [cytosol] + Na+ [cytosol] + proline [extracellular]
   Genes: slc7a6 or slc7a5
   Evidence: PMID 14770309, 14770310

1077. HMR_5771
   methionine [cytosol] + Na+ [extracellular] + valine [extracellular] -> methionine [extracellular] + Na+ [cytosol] + valine [cytosol]
   Genes: slc7a6
   Evidence: PMID 14770309, 14770310

1078. HMR_5658
   methionine [extracellular] + Na+ [extracellular] + valine [cytosol] -> methionine [cytosol] + Na+ [cytosol] + valine [extracellular]
   Genes: slc7a6 or slc7a5
   Evidence: PMID 14770309, 14770310

1079. HMR_5786
   methionine [cytosol] + Na+ [extracellular] + threonine [extracellular] -> methionine [extracellular] + Na+ [cytosol] + threonine [cytosol]
   Genes: slc7a6
   Evidence: PMID 14770309, 14770310

1080. HMR_5659
   methionine [extracellular] + Na+ [extracellular] + threonine [cytosol] -> methionine [cytosol] + Na+ [cytosol] + threonine [extracellular]
   Genes: slc7a6 or slc7a5
   Evidence: PMID 14770309, 14770310

1081. HMR_5112
   methionine [cytosol] -> methionine [mitochondria]
   Evidence: PMID 911815, 12930836, 16288981

1082. HMR_5091
   threonine [extracellular] -> threonine [cytosol]
   Genes: ((slc3a2b or ENSONIG00000013499) and slc7a8a) or slc7a10a or slc36a1 or slc7a1a or slc43a2b or slc43a1a or slc7a3a or slc7a7 or slc7a10b or LOC100708831 or slc43a1b or slc7a5 or slc7a2
   Evidence: PMID 12930836, 16288981, 911815, 10049700, 10574970, 11389679, 11557028, 11564694, 12824232, 14574404

1083. HMR_5509
   serine [cytosol] + threonine [extracellular] <-> serine [extracellular] + threonine [cytosol]
   Genes: slc7a5
   Evidence: PMID 14770309, 14770310

1084. HMR_5079
   serine [extracellular] -> serine [cytosol]
   Genes: ((slc3a2b or ENSONIG00000013499) and slc7a8a) or slc7a10a or slc36a1 or slc7a1a or slc43a2b or slc43a1a or slc7a3a or slc7a7 or slc7a10b or LOC100708831 or slc43a1b or slc7a5 or slc7a2
   Evidence: PMID 12930836, 16288981, 911815, 10049700, 10574970, 11389679, 11557028, 11564694, 12824232, 14574404

1085. HMR_5501
   serine [cytosol] + tryptophan [extracellular] <-> serine [extracellular] + tryptophan [cytosol]
   Genes: slc7a5
   Evidence: PMID 14770309, 14770310

1086. HMR_5503
   serine [cytosol] + tyrosine [extracellular] <-> serine [extracellular] + tyrosine [cytosol]
   Genes: slc7a5
   Evidence: PMID 14770309, 14770310

1087. HMR_5508
   serine [cytosol] + valine [extracellular] <-> serine [extracellular] + valine [cytosol]
   Genes: slc7a5
   Evidence: PMID 14770309, 14770310

1088. HMR_5636
   Na+ [extracellular] + serine [extracellular] + tryptophan [cytosol] -> Na+ [cytosol] + serine [cytosol] + tryptophan [extracellular]
   Genes: slc7a6 or slc7a5
   Evidence: PMID 14770309, 14770310

1089. HMR_5665
   Na+ [extracellular] + serine [cytosol] + tryptophan [extracellular] -> Na+ [cytosol] + serine [extracellular] + tryptophan [cytosol]
   Genes: slc7a6 or slc7a5
   Evidence: PMID 14770309, 14770310

1090. HMR_5638
   Na+ [extracellular] + serine [extracellular] + tyrosine [cytosol] -> Na+ [cytosol] + serine [cytosol] + tyrosine [extracellular]
   Genes: slc7a6 or slc7a5
   Evidence: PMID 14770309, 14770310

1091. HMR_5695
   Na+ [extracellular] + serine [cytosol] + tyrosine [extracellular] -> Na+ [cytosol] + serine [extracellular] + tyrosine [cytosol]
   Genes: slc7a6
   Evidence: PMID 14770309, 14770310

1092. HMR_5643
   Na+ [extracellular] + serine [extracellular] + valine [cytosol] -> Na+ [cytosol] + serine [cytosol] + valine [extracellular]
   Genes: slc7a6 or slc7a5
   Evidence: PMID 14770309, 14770310

1093. HMR_5770
   Na+ [extracellular] + serine [cytosol] + valine [extracellular] -> Na+ [cytosol] + serine [extracellular] + valine [cytosol]
   Genes: slc7a6
   Evidence: PMID 14770309, 14770310

1094. HMR_5644
   Na+ [extracellular] + serine [extracellular] + threonine [cytosol] -> Na+ [cytosol] + serine [cytosol] + threonine [extracellular]
   Genes: slc1a4 or slc7a6 or slc1a5
   Evidence: PMID 14770309, 14770310

1095. HMR_5785
   Na+ [extracellular] + serine [cytosol] + threonine [extracellular] -> Na+ [cytosol] + serine [extracellular] + threonine [cytosol]
   Genes: slc1a4 or slc7a6 or slc1a5
   Evidence: PMID 14770309, 14770310

1096. HMR_6374
   H+ [extracellular] + serine [extracellular] -> H+ [cytosol] + serine [cytosol]
   Genes: slc36a1 or LOC100710051
   Evidence: PMID 12748860

1097. HMR_8687
   cystine [extracellular] + serine [cytosol] -> cystine [cytosol] + serine [extracellular]
   Genes: slc3a1 and slc7a9 and slc7a6

1098. HMR_6375
   Na+ [extracellular] + serine [extracellular] -> Na+ [cytosol] + serine [cytosol]
   Genes: slc6a15 or LOC100700835 or ENSONIG00000011911 or ENSONIG00000015378
   Evidence: PMID 12845534, 10823827, 11452978, 15632147

1099. HMR_5114
   serine [cytosol] -> serine [mitochondria]
   Genes: sfxn1 or sfxn3
   Evidence: PMID 30442778

1100. HMR_4468
   serine [cytosol] <-> serine [peroxisome]

1101. HMR_6381
   H+ [cytosol] + Na+ [extracellular] + serine [extracellular] -> H+ [extracellular] + Na+ [cytosol] + serine [cytosol]
   Genes: ENSONIG00000011911 or LOC100694920
   Evidence: PMID 12845534

1102. HMR_8735
   H+ [cytosol] + 2 Na+ [extracellular] + serine [extracellular] -> H+ [extracellular] + 2 Na+ [cytosol] + serine [cytosol]
   Genes: LOC100694920

1103. HMR_9600
   chloride [extracellular] + 2 Na+ [extracellular] + serine [extracellular] -> chloride [cytosol] + 2 Na+ [cytosol] + serine [cytosol]
   Genes: slc6a9

1104. Serine Transport by B0At3
   chloride [extracellular] + Na+ [extracellular] + serine [extracellular] -> chloride [cytosol] + Na+ [cytosol] + serine [cytosol]
   Genes: (ENSONIG00000002879 or slc6a18) and cltrn

1105. HMR_5530
   threonine [cytosol] + tryptophan [extracellular] <-> threonine [extracellular] + tryptophan [cytosol]
   Genes: abca1b or slc7a5 or LOC100694252
   Evidence: PMID 14770309, 14770310

1106. HMR_5326
   Na+ [extracellular] + threonine [extracellular] -> Na+ [cytosol] + threonine [cytosol]
   Genes: slc6a15 or ENSONIG00000011911
   Evidence: PMID 12845534, 10823827, 11452978, 15632147

1107. HMR_5547
   threonine [cytosol] + tyrosine [extracellular] <-> threonine [extracellular] + tyrosine [cytosol]
   Genes: slc7a5 or slc4a5b or slc4a5a
   Evidence: PMID 14770309, 14770310

1108. HMR_5572
   threonine [cytosol] + valine [extracellular] <-> threonine [extracellular] + valine [cytosol]
   Genes: slc7a5
   Evidence: PMID 14770309, 14770310

1109. HMR_5787
   Na+ [extracellular] + threonine [extracellular] + tryptophan [cytosol] -> Na+ [cytosol] + threonine [cytosol] + tryptophan [extracellular]
   Genes: slc7a6
   Evidence: PMID 14770309, 14770310

1110. HMR_5674
   Na+ [extracellular] + threonine [cytosol] + tryptophan [extracellular] -> Na+ [cytosol] + threonine [extracellular] + tryptophan [cytosol]
   Genes: slc7a6 or slc7a5
   Evidence: PMID 14770309, 14770310

1111. HMR_5789
   Na+ [extracellular] + threonine [extracellular] + tyrosine [cytosol] -> Na+ [cytosol] + threonine [cytosol] + tyrosine [extracellular]
   Genes: slc7a6
   Evidence: PMID 14770309, 14770310

1112. HMR_5704
   Na+ [extracellular] + threonine [cytosol] + tyrosine [extracellular] -> Na+ [cytosol] + threonine [extracellular] + tyrosine [cytosol]
   Genes: slc7a6
   Evidence: PMID 14770309, 14770310

1113. HMR_5792
   Na+ [extracellular] + proline [cytosol] + threonine [extracellular] -> Na+ [cytosol] + proline [extracellular] + threonine [cytosol]
   Genes: slc7a6
   Evidence: PMID 14770309, 14770310

1114. HMR_5742
   Na+ [extracellular] + proline [extracellular] + tryptophan [cytosol] -> Na+ [cytosol] + proline [cytosol] + tryptophan [extracellular]
   Genes: slc7a6
   Evidence: PMID 14770309, 14770310

1115. HMR_5671
   Na+ [extracellular] + proline [cytosol] + tryptophan [extracellular] -> Na+ [cytosol] + proline [extracellular] + tryptophan [cytosol]
   Genes: slc7a6 or slc7a5
   Evidence: PMID 14770309, 14770310

1116. HMR_5744
   Na+ [extracellular] + proline [extracellular] + tyrosine [cytosol] -> Na+ [cytosol] + proline [cytosol] + tyrosine [extracellular]
   Genes: slc7a6
   Evidence: PMID 14770309, 14770310

1117. HMR_5701
   Na+ [extracellular] + proline [cytosol] + tyrosine [extracellular] -> Na+ [cytosol] + proline [extracellular] + tyrosine [cytosol]
   Genes: slc7a6
   Evidence: PMID 14770309, 14770310

1118. HMR_5748
   Na+ [extracellular] + proline [extracellular] + valine [cytosol] -> Na+ [cytosol] + proline [cytosol] + valine [extracellular]
   Genes: slc7a6
   Evidence: PMID 14770309, 14770310

1119. HMR_5777
   Na+ [extracellular] + proline [cytosol] + valine [extracellular] -> Na+ [cytosol] + proline [extracellular] + valine [cytosol]
   Genes: slc7a6
   Evidence: PMID 14770309, 14770310

1120. HMR_5749
   Na+ [extracellular] + proline [extracellular] + threonine [cytosol] -> Na+ [cytosol] + proline [cytosol] + threonine [extracellular]
   Genes: slc7a6
   Evidence: PMID 14770309, 14770310

1121. HMR_4963
   glutamate [mitochondria] + proline [cytosol] -> glutamate [cytosol] + proline [mitochondria]
   Evidence: PMID 11004451, 8898903

1122. HMR_4931
   cystine [extracellular] + glutamate [cytosol] -> cystine [cytosol] + glutamate [extracellular]
   Genes: (slc7a11 or slc7a2) and (slc3a2b or ENSONIG00000013499)
   Evidence: PMID 14770309, 14770310

1123. HMR_4932
   glutamate [extracellular] + H+ [extracellular] + K+ [cytosol] + 3 Na+ [extracellular] -> glutamate [cytosol] + H+ [cytosol] + K+ [extracellular] + 3 Na+ [cytosol]
   Genes: slc1a6 or LOC100698156 or LOC100708032 or LOC100708927 or slc1a2b or slc1a3a or slc1a7a or slc1a7b or slc1a1
   Evidence: PMID 14530974

1124. HMR_5332
   ATP [cytosol] + glutamate [cytosol] + H2O [cytosol] -> ADP [cytosol] + glutamate [extracellular] + H+ [cytosol] + Pi [cytosol]
   Genes: slc17a6b or slc17a6a or slc17a8 or slc17a7a or LOC100692232

1125. HMR_5330
   glutamate [extracellular] + Na+ [extracellular] -> glutamate [cytosol] + Na+ [cytosol]
   Genes: slc1a6 or LOC100700835 or LOC100698156 or LOC100708032 or LOC100708927 or slc1a2b or slc1a3a or ENSONIG00000015378 or slc1a7a or LOC100711277 or slc1a7b or slc1a1
   Evidence: PMID 10823827

1126. HMR_3825
   aspartate [mitochondria] + glutamate [cytosol] + H+ [inner mitochondria] -> aspartate [cytosol] + glutamate [mitochondria] + H+ [mitochondria]
   Genes: LOC100702010 or LOC100700247 or slc25a13
   Evidence: PMID 14598172, 18406340

1127. HMR_9737
   aspartate [cytosol] -> aspartate [extracellular]

1128. HMR_5328
   aspartate [extracellular] + Na+ [extracellular] -> aspartate [cytosol] + Na+ [cytosol]
   Genes: slc1a6 or LOC100698156 or LOC100708032 or LOC100708927 or slc1a2b or slc1a3a or LOC100711277 or slc1a1
   Evidence: PMID 10823827

1129. HMR_3863
   3-sulfinoalanine [cytosol] + aspartate [mitochondria] <-> 3-sulfinoalanine [mitochondria] + aspartate [cytosol]
   Genes: LOC100702010 or LOC100700247 or slc25a13

1130. HMR 3864
   3-sulfinoalanine [mitochondria] + glutamate [cytosol] + H+ [inner mitochondria] -> 3-sulfinoalanine [cytosol] + glutamate [mitochondria] + H+ [mitochondria]
   Genes: LOC100702010 or LOC100700247 or slc25a13

1131. HMR_5447
   aspartate [extracellular] + H+ [extracellular] + K+ [cytosol] + 3 Na+ [extracellular] -> aspartate [cytosol] + H+ [cytosol] + K+ [extracellular] + 3 Na+ [cytosol]
   Genes: slc1a6 or LOC100698156 or LOC100708032 or LOC100708927 or slc1a2b or slc1a3a or slc1a7a or slc1a7b or slc1a1
   Evidence: PMID 14530974

1132. Aspartate Intake by System Asct-1 Transporter
   aspartate [extracellular] + Na+ [extracellular] + proline [cytosol] -> aspartate [cytosol] + Na+ [cytosol] + proline [extracellular]
   Genes: slc1a4
   Evidence: PMID 14502423, 11824937

1133. HMR_6373
   H+ [extracellular] + proline [extracellular] -> H+ [cytosol] + proline [cytosol]
   Genes: slc36a1 or LOC100710051
   Evidence: PMID 12748860

1134. HMR_5125
   proline [cytosol] + H+ [inner mitochondria] -> H+ [mitochondria] + proline [mitochondria]
   Evidence: PMID 11004451

1135. HMR_5126
   proline [mitochondria] + H+ [inner mitochondria] -> H+ [mitochondria] + proline [cytosol]

1136. Transport of L-Proline   via Proton Symport, Reversible, Lysosomal, EC 1.14.11.2
   H+ [lysosome] + proline [lysosome] <-> H+ [cytosol] + proline [cytosol]
   Genes: slc36a1
   Evidence: PMID 11390972, 11959859

1137. Transport of L-Proline, Mitochondrial, EC 1.5.99.8
   proline [cytosol] -> proline [mitochondria]

1138. Glutamate Intake by System Asct-1 Transporter
   glutamate [extracellular] + Na+ [extracellular] + proline [cytosol] -> glutamate [cytosol] + Na+ [cytosol] + proline [extracellular]
   Genes: slc1a4
   Evidence: PMID 14502423, 11824937

1139. HMR_8888
   glutamate [cytosol] <-> glutamate [endoplasmic reticulum]

1140. Orotate-Glutamate Antiport, EC 3.1.1.31
   glutamate [cytosol] + orotate [extracellular] <-> glutamate [extracellular] + orotate [cytosol]
   Genes: LOC100694200 or LOC100700121 or ENSONIG00000017616

1141. Glutamate Transport by B0At3
   chloride [extracellular] + glutamate [extracellular] + Na+ [extracellular] -> chloride [cytosol] + glutamate [cytosol] + Na+ [cytosol]
   Genes: (ENSONIG00000002879 or slc6a18) and cltrn

1142. HMR_4875
   orotate [cytosol] <-> orotate [extracellular]
   Evidence: PMID 7419607

1143. Orotate Transporter
   H+ [extracellular] + orotate [extracellular] -> H+ [cytosol] + orotate [cytosol]
   Evidence: PMID 21749716

1144. Transport of L-Proline by the Apical Imino Amino Acid Transporters
   chloride [extracellular] + 2 Na+ [extracellular] + proline [extracellular] -> chloride [cytosol] + 2 Na+ [cytosol] + proline [cytosol]
   Genes: cltrn and slc6a20
   Evidence: PMID 19657969, 15632147, 18195088, 18400692

1145. HMR_5794
   Na+ [extracellular] + threonine [extracellular] + valine [cytosol] -> Na+ [cytosol] + threonine [cytosol] + valine [extracellular]
   Genes: slc7a6
   Evidence: PMID 14770309, 14770310

1146. HMR_5779
   Na+ [extracellular] + threonine [cytosol] + valine [extracellular] -> Na+ [cytosol] + threonine [extracellular] + valine [cytosol]
   Genes: slc7a6
   Evidence: PMID 14770309, 14770310

1147. HMR_5089
   valine [cytosol] <-> valine [extracellular]
   Genes: ((slc3a2b or ENSONIG00000013499) and slc7a8a) or slc36a1 or slc7a1a or slc43a2b or slc43a1a or slc7a3a or slc7a7 or LOC100708831 or slc43a1b or slc7a5 or slc7a2
   Evidence: PMID 12930836, 16288981, 911815, 10049700, 10574970, 11389679, 11557028, 11564694, 12824232, 14574404

1148. HMR_5314
   Na+ [extracellular] + valine [extracellular] -> Na+ [cytosol] + valine [cytosol]
   Genes: slc6a15 or LOC100700835 or ENSONIG00000015378
   Evidence: PMID 12930836, 17322374

1149. HMR_5529
   tryptophan [cytosol] + valine [extracellular] <-> tryptophan [extracellular] + valine [cytosol]
   Genes: abca1b or slc7a5 or LOC100694252
   Evidence: PMID 14770309, 14770310

1150. HMR_5080
   tryptophan [cytosol] <-> tryptophan [extracellular]
   Genes: ((slc3a2b or ENSONIG00000013499) and slc7a8a) or slc36a1 or slc7a1a or slc43a2b or slc43a1a or slc7a3a or slc7a7 or LOC100708831 or slc43a1b or slc7a5 or slc16a10 or slc7a2
   Evidence: PMID 12930836, 16288981, 911815, 10049700, 10574970, 11389679, 11557028, 11564694, 12824232, 14574404

1151. HMR_5317
   Na+ [extracellular] + tryptophan [extracellular] -> Na+ [cytosol] + tryptophan [cytosol]
   Genes: LOC100700835 or ENSONIG00000015378

1152. HMR_5524
   tryptophan [cytosol] + tyrosine [extracellular] <-> tryptophan [extracellular] + tyrosine [cytosol]
   Genes: slc7a5
   Evidence: PMID 14770309, 14770310

1153. HMR_5668
   Na+ [extracellular] + tryptophan [extracellular] + tyrosine [cytosol] -> Na+ [cytosol] + tryptophan [cytosol] + tyrosine [extracellular]
   Genes: slc7a6 or slc7a5
   Evidence: PMID 14770309, 14770310

1154. HMR_5697
   Na+ [extracellular] + tryptophan [cytosol] + tyrosine [extracellular] -> Na+ [cytosol] + tryptophan [extracellular] + tyrosine [cytosol]
   Genes: slc7a6
   Evidence: PMID 14770309, 14770310

1155. HMR_5673
   Na+ [extracellular] + tryptophan [extracellular] + valine [cytosol] -> Na+ [cytosol] + tryptophan [cytosol] + valine [extracellular]
   Genes: slc7a6 or slc7a5
   Evidence: PMID 14770309, 14770310

1156. HMR_5772
   Na+ [extracellular] + tryptophan [cytosol] + valine [extracellular] -> Na+ [cytosol] + tryptophan [extracellular] + valine [cytosol]
   Genes: slc7a6
   Evidence: PMID 14770309, 14770310

1157. Transport of 3-Hydroxy-L-Kynurenine
   tryptophan [cytosol] + 3-hydroxy-L-kynurenine [extracellular] <-> 3-hydroxy-L-kynurenine [cytosol] + tryptophan [extracellular]
   Genes: slc7a5

1158. Tyrptophan Transport by B0At3
   chloride [extracellular] + Na+ [extracellular] + tryptophan [extracellular] -> chloride [cytosol] + Na+ [cytosol] + tryptophan [cytosol]
   Genes: (ENSONIG00000002879 or slc6a18) and cltrn

1159. HMR_5546
   tyrosine [cytosol] + valine [extracellular] <-> tyrosine [extracellular] + valine [cytosol]
   Genes: slc7a5
   Evidence: PMID 14770309, 14770310

1160. HMR_5074
   tyrosine [cytosol] <-> tyrosine [extracellular]
   Genes: ((slc3a2b or ENSONIG00000013499) and slc7a8a) or slc36a1 or slc7a1a or slc43a2b or slc43a1a or slc7a3a or slc7a7 or LOC100708831 or slc43a1b or slc7a5 or slc16a10 or slc7a2
   Evidence: PMID 12930836, 16288981, 911815, 10049700, 10574970, 11389679, 11557028, 11564694, 12824232, 14574404

1161. HMR_5318
   Na+ [extracellular] + tyrosine [extracellular] -> Na+ [cytosol] + tyrosine [cytosol]
   Genes: LOC100700835 or ENSONIG00000015378

1162. HMR_5774
   Na+ [extracellular] + tyrosine [cytosol] + valine [extracellular] -> Na+ [cytosol] + tyrosine [extracellular] + valine [cytosol]
   Genes: slc7a6
   Evidence: PMID 14770309, 14770310

1163. HMR_5703
   Na+ [extracellular] + tyrosine [extracellular] + valine [cytosol] -> Na+ [cytosol] + tyrosine [cytosol] + valine [extracellular]
   Genes: slc7a6
   Evidence: PMID 14770309, 14770310

1164. HMR_5099
   tyrosine [cytosol] + H+ [inner mitochondria] -> H+ [mitochondria] + tyrosine [mitochondria]
   Evidence: PMID 12930836, 16288981, 911815, 10049700, 10574970, 11389679, 11557028, 11564694, 12824232, 14574404

1165. Vesicular Transport
   tyrosine [cytosol] -> tyrosine [mitochondria]
   Evidence: PMID 10049700, 10574970, 11389679, 11557028, 11564694, 12824232, 12930836, 14574404, 16288981, 911815

1166. HMR_9598
   chloride [extracellular] + 2 Na+ [extracellular] + valine [extracellular] -> chloride [cytosol] + 2 Na+ [cytosol] + valine [cytosol]
   Genes: slc6a9

1167. HMR_5951
   ornithine [extracellular] + valine [cytosol] -> ornithine [cytosol] + valine [extracellular]
   Genes: slc3a1 and slc7a9 and slc7a6
   Evidence: PMID 14770309, 14770310

1168. Valine Transport by B0At3
   chloride [extracellular] + Na+ [extracellular] + valine [extracellular] -> chloride [cytosol] + Na+ [cytosol] + valine [cytosol]
   Genes: (ENSONIG00000002879 or slc6a18) and cltrn

1169. HMR_5118
   valine [cytosol] + H+ [inner mitochondria] -> H+ [mitochondria] + valine [mitochondria]

1170. Valine Reversible Mitochondrial Transport
   valine [cytosol] <-> valine [mitochondria]
   Evidence: PMID 11004451

1171. Tyrosine Transport by B0At3
   chloride [extracellular] + Na+ [extracellular] + tyrosine [extracellular] -> chloride [cytosol] + Na+ [cytosol] + tyrosine [cytosol]
   Genes: (ENSONIG00000002879 or slc6a18) and cltrn

1172. HMR_5952
   ornithine [extracellular] + threonine [cytosol] -> ornithine [cytosol] + threonine [extracellular]
   Genes: slc3a1 and slc7a9 and slc7a6
   Evidence: PMID 14770309, 14770310

1173. HMR_5117
   threonine [cytosol] -> threonine [mitochondria]
   Evidence: PMID 911815, 12930836, 16288981

1174. HMR_9597
   chloride [extracellular] + methionine [extracellular] + 2 Na+ [extracellular] -> chloride [cytosol] + methionine [cytosol] + 2 Na+ [cytosol]
   Genes: slc6a9

1175. Transport of Methionine by Y+Lat1 Or Y+Lat2 with Symporter of H
   arginine [cytosol] + H+ [extracellular] + methionine [extracellular] -> arginine [extracellular] + H+ [cytosol] + methionine [cytosol]
   Genes: ((slc3a2b or ENSONIG00000013499) and slc7a6) or ((slc3a2b or ENSONIG00000013499) and slc7a7)
   Evidence: PMID 11546643, 18195088

1176. Methionine Transport by B0At3
   chloride [extracellular] + methionine [extracellular] + Na+ [extracellular] -> chloride [cytosol] + methionine [cytosol] + Na+ [cytosol]
   Genes: (ENSONIG00000002879 or slc6a18) and cltrn

1177. Transport of Phenylalanine by Y+Lat1 Or Y+Lat2 with Symport of H
   arginine [cytosol] + H+ [extracellular] + phenylalanine [extracellular] -> arginine [extracellular] + H+ [cytosol] + phenylalanine [cytosol]
   Genes: ((slc3a2b or ENSONIG00000013499) and slc7a6) or ((slc3a2b or ENSONIG00000013499) and slc7a7)
   Evidence: PMID 11546643, 18195088

1178. HMR_5115
   phenylalanine [cytosol] + H+ [inner mitochondria] -> H+ [mitochondria] + phenylalanine [mitochondria]

1179. HMR_5116
   phenylalanine [mitochondria] + H+ [inner mitochondria] -> H+ [mitochondria] + phenylalanine [cytosol]

1180. Transport of Methyl-Histidine by System L Transport (Lat2), EC 3.1.1.4
   phenylalanine [cytosol] + 3-Methylhistidine [extracellular] <-> phenylalanine [extracellular] + 3-Methylhistidine [cytosol]
   Evidence: PMID 2506342

1181. Transport of Methyl-Histidine by System N Transport, EC 3.1.1.4
   Na+ [cytosol] + 3-Methylhistidine [cytosol] <-> Na+ [extracellular] + 3-Methylhistidine [extracellular]
   Evidence: PMID 2506342

1182. Transport of Methyl-Histidine by System L Transport (Lat1), EC 3.1.1.4
   leucine [cytosol] + 3-Methylhistidine [extracellular] <-> leucine [extracellular] + 3-Methylhistidine [cytosol]
   Evidence: PMID 2506342

1183. Leucine Transport by B0At3
   chloride [extracellular] + leucine [extracellular] + Na+ [extracellular] -> chloride [cytosol] + leucine [cytosol] + Na+ [cytosol]
   Genes: (ENSONIG00000002879 or slc6a18) and cltrn

1184. Hydrolysis of Leucylleucine, EC 3.4.13
   H2O + Leucylleucine <-> 2 leucine  (cytosol)
   Genes: lap3
   Evidence: PMID 1908238, 1931152

1185. Transport of 3-O-Methyldopa
   leucine [cytosol] + 3-O-methyldopa [extracellular] <-> 3-O-methyldopa [cytosol] + leucine [extracellular]
   Evidence: PMID 2095572

1186. Transport of 3-Methoxy-Tyrosine into Mitochondrial
   3-O-methyldopa [cytosol] -> 3-O-methyldopa [mitochondria]

1187. Phenylalanine Transport by B0At3
   chloride [extracellular] + Na+ [extracellular] + phenylalanine [extracellular] -> chloride [cytosol] + Na+ [cytosol] + phenylalanine [cytosol]
   Genes: (ENSONIG00000002879 or slc6a18) and cltrn

1188. HMR_6321
   H+ [cytosol] + lysine [mitochondria] -> H+ [mitochondria] + lysine [cytosol]
   Genes: slc25a15b or slc25a15a
   Evidence: PMID 14598172, 8132483

1189. HMR_8917
   lysine [extracellular] + Na+ [extracellular] -> lysine [cytosol] + Na+ [cytosol]
   Genes: si:dkey-166k12.1 or slc22a4 or oatx or si:dkey-119m7.4

1190. HMR_9596
   chloride [extracellular] + lysine [extracellular] + 2 Na+ [extracellular] -> chloride [cytosol] + lysine [cytosol] + 2 Na+ [cytosol]
   Genes: slc6a9

1191. HMR_6384
   H+ [cytosol] + histidine [extracellular] + Na+ [extracellular] -> H+ [extracellular] + histidine [cytosol] + Na+ [cytosol]
   Genes: LOC100694920
   Evidence: PMID 12845534

1192. HMR 9593
   chloride [extracellular] + histidine [extracellular] + 2 Na+ [extracellular] -> chloride [cytosol] + histidine [cytosol] + 2 Na+ [cytosol]
   Genes: slc6a9

1193. HMR_6379
   homoserine [extracellular] + Na+ [extracellular] -> homoserine [cytosol] + Na+ [cytosol]
   Genes: slc7a1a or slc7a3a or slc7a2
   Evidence: PMID 12845534, 10823827, 11452978, 15632147

1194. Transport of L-Homoserine, Mitochondrial
   homoserine [mitochondria] <-> homoserine [cytosol]

1195. HMR_6383
   H+ [cytosol] + homoserine [extracellular] + Na+ [extracellular] -> H+ [extracellular] + homoserine [cytosol] + Na+ [cytosol]
   Genes: slc7a1a or slc7a3a or slc7a2
   Evidence: PMID 12845534

1196. HMR_4982
   sarcosine [cytosol] <-> sarcosine [extracellular]
   Evidence: PMID 11004451, 4684694, 5096515, 7388024

1197. HMR_8731
   sarcosine [cytosol] <-> sarcosine [mitochondria]

1198. HMR_3850
   sarcosine [cytosol] <-> sarcosine [peroxisome]

1199. HMR_9616
   chloride [extracellular] + glycine [extracellular] + Na+ [extracellular] -> chloride [cytosol] + glycine [cytosol] + Na+ [cytosol]
   Genes: slc6a5 or slc6a9

1200. Glutamine Transport by B0At3
   chloride [extracellular] + glutamine [extracellular] + Na+ [extracellular] -> chloride [cytosol] + glutamine [cytosol] + Na+ [cytosol]
   Genes: (ENSONIG00000002879 or slc6a18) and cltrn

1201. Diffusion of Putriscine into the Endothelial Cells
   putrescine [extracellular] <-> putrescine [cytosol]
   Evidence: PMID 9505881, 11564949

1202. HMR_4959
   putrescine [cytosol] <-> putrescine [mitochondria]
   Evidence: PMID 1526979

1203. Transport of Hydroxy-Proline
   alanine [extracellular] + Na+ [extracellular] + trans-4-hydroxy-L-proline [cytosol] -> alanine [cytosol] + Na+ [cytosol] + trans-4-hydroxy-L-proline [extracellular]
   Genes: slc1a4
   Evidence: PMID 14502423, 17475673

1204. Transport of L-Oh-Proline by the Apical Imino Amino Acid Transporters in Kidney And Intestine
   chloride [extracellular] + 2 Na+ [extracellular] + trans-4-hydroxy-L-proline [extracellular] -> chloride [cytosol] + 2 Na+ [cytosol] + trans-4-hydroxy-L-proline [cytosol]
   Genes: cltrn and slc6a20
   Evidence: PMID 19657969, 15632147, 18195088, 18400692, 19184091

1205. Transport of Trans-4-Hydroxy-L-Proline
   trans-4-hydroxy-L-proline [extracellular] <-> trans-4-hydroxy-L-proline [mitochondria]

1206. Alanine Transport by B0At3
   alanine [extracellular] + chloride [extracellular] + Na+ [extracellular] -> alanine [cytosol] + chloride [cytosol] + Na+ [cytosol]
   Genes: (ENSONIG00000002879 or slc6a18) and cltrn

1207. HMR_9601
   beta-alanine [extracellular] + chloride [extracellular] + 2 Na+ [extracellular] -> beta-alanine [cytosol] + chloride [cytosol] + 2 Na+ [cytosol]
   Genes: LOC100704529 or slc6a9 or LOC100694392

1208. HMR_7736
   ATP [cytosol] + 3 beta-alanine [cytosol] + H2O [cytosol] -> ADP [cytosol] + 3 beta-alanine [extracellular] + H+ [cytosol] + Pi [cytosol]
   Genes: LOC100691355 or slc32a1

1209. HMR_4952
   beta-alanine [extracellular] -> beta-alanine [cytosol]
   Evidence: PMID 10721894, 11787643, 12269802, 12504794, 16955229, 17401668, 18599538, 3132542, 487087, 551321, 6418146, 7731061, 8010975, 8382624, 8654117, 8899554, 911815, 917262

1210. HMR_4953
   beta-alanine [cytosol] <-> beta-alanine [mitochondria]
   Evidence: PMID 10721894, 11787643, 12269802, 12504794, 16955229, 17401668, 18599538, 3132542, 487087, 551321, 6418146, 7731061, 8010975, 8382624, 8654117, 8899554, 911815, 917262

1211. B-Alanine Secretion via Secretory Vesicle (ATP Driven), EC 2.3.1.65
   ATP [cytosol] + beta-alanine [cytosol] + H2O [cytosol] -> ADP [cytosol] + beta-alanine [extracellular] + H+ [cytosol] + Pi [cytosol]
   Genes: LOC100691355 or slc32a1
   Evidence: PMID 12750892, 15383652

1212. HMR 9602
   beta-alanine [extracellular] + 2 chloride [extracellular] + 3 Na+ [extracellular] -> beta-alanine [cytosol] + 2 chloride [cytosol] + 3 Na+ [cytosol]
   Genes: LOC100707806

1213. Transport of Beta Alanine by Pat1 in Renal And Intestinal Cells
   beta-alanine [extracellular] + H+ [extracellular] -> beta-alanine [cytosol] + H+ [cytosol]
   Genes: slc36a1
   Evidence: PMID 17123464, 18400692, 15345686, 18195088

1214. HMR 9603
   betaine [extracellular] + 2 chloride [extracellular] + 3 Na+ [extracellular] -> betaine [cytosol] + 2 chloride [cytosol] + 3 Na+ [cytosol]
   Genes: LOC100707806

1215. HMR 9613
   4-aminobutyrate [extracellular] + chloride [extracellular] + 2 Na+ [extracellular] -> 4-aminobutyrate [cytosol] + chloride [cytosol] + 2 Na+ [cytosol]
   Genes: slc6a13 or LOC100701911 or slc6a1b or slc6a11b or slc6a1a

1216. HMR 9620
   chloride [extracellular] + choline [extracellular] + Na+ [extracellular] -> chloride [cytosol] + choline [cytosol] + Na+ [cytosol]
   Genes: slc5a7a or LOC100692075

1217. HMR_4954
   choline [cytosol] <-> choline [extracellular]
   Genes: slc44a1b or slc44a5b or LOC100704411 or slc44a4 or slc44a1a or si:dkey-166k12.1 or LOC100699699 or slc22a4 or oatx or slc44a2 or si:dkey-119m7.4 or LOC100699429
   Evidence: PMID 16636297, 18632827, 8707261

1218. HMR_7734
   choline [extracellular] + Na+ [extracellular] -> choline [cytosol] + Na+ [cytosol]
   Genes: slc5a7a or LOC100692075

1219. HMR_8657
   choline [cytosol] <-> choline [mitochondria]

1220. HMR_8361
   choline [cytosol] <-> choline [nucleus]

1221. HMR_8524
   choline [cytosol] <-> choline [Golgi apparatus]

1222. HMR_8526
   choline [cytosol] <-> choline [endoplasmic reticulum]

1223. Chloride Transport via Hydroxide Antiport (2:1), EC 2.7.3.2
   2 chloride [extracellular] + H2O [cytosol] -> 2 chloride [cytosol] + H2O [extracellular]
   Genes: slc26a6.2 or slc26a6l2 or slc26a6l1
   Evidence: PMID 12759755

1224. Neurotransmitter:Sodium Symporter (Nss) Tcdb:2.A.22.3.3, EC 2.3.1.86
   chloride [extracellular] + Na+ [extracellular] + taurine [extracellular] -> chloride [cytosol] + Na+ [cytosol] + taurine [cytosol]
   Genes: LOC100704529 or LOC100694392
   Evidence: PMID 12719981

1225. HMR_4986
   taurine [cytosol] <-> taurine [peroxisome]
   Genes: LOC100704529 or LOC100694392

1226. HMR_5452
   Na+ [cytosol] + taurine [cytosol] <-> Na+ [peroxisome] + taurine [peroxisome]
   Genes: LOC100704529 or LOC100694392

1227. Secretion of Taurine
   taurine [cytosol] -> taurine [extracellular]
   Evidence: PMID 14992263

1228. HMR_5451
   2 Na+ [extracellular] + taurine [extracellular] -> 2 Na+ [cytosol] + taurine [cytosol]
   Genes: LOC100704529 or LOC100694392

1229. Transport of Taurine by Pat1
   H+ [extracellular] + taurine [extracellular] -> H+ [cytosol] + taurine [cytosol]
   Genes: slc36a1
   Evidence: PMID 19074966, 18195088, 18400692, 15345686, 17123464

1230. Transport of Guanidinoacetic Acid
   chloride [extracellular] + 2 Na+ [extracellular] + guanidinoacetate [extracellular] -> chloride [cytosol] + guanidinoacetate [cytosol] + 2 Na+ [cytosol]

1231. Transport of Guanidinoacetic Acid
   guanidinoacetate [extracellular] <-> guanidinoacetate [cytosol]

1232. Transport of L-Cysteate, Diffusion
   L-cysteate [cytosol] -> L-cysteate [mitochondria]

1233. Indoxyl Sulfate Transport into the Kidney via Oat1 (Slc22A6)
   AKG [cytosol] + Indoxyl Sulfate [extracellular] -> AKG [extracellular] + Indoxyl Sulfate [cytosol]
   Genes: si:dkey-166k12.1 or slc22a4 or oatx or si:dkey-119m7.4
   Evidence: PMID 21476605, 21343587, 21303967

1234. Transport of 2-Hydroxy-Glutarate, Extracellular, Antiport
   AKG [extracellular] + 2-Hydroxy-Glutarate [cytosol] <-> AKG [cytosol] + 2-Hydroxy-Glutarate [extracellular]
   Genes: slc22a6l

1235. Transport of Glutarate, Extracellular, Antiport
   AKG [extracellular] + Glutarate [cytosol] <-> AKG [cytosol] + Glutarate [extracellular]
   Genes: slc22a6l

1236. Transport by Oat1/Oat3 into Extracellular Space
   AKG [cytosol] + 5-hydroxytryptophol [extracellular] <-> 5-hydroxytryptophol [cytosol] + AKG [extracellular]
   Genes: slc22a6l or si:dkey-166k12.1 or slc22a4 or oatx or si:dkey-119m7.4
   Evidence: PMID 14737013

1237. HMR_4977
   acetoacetate [cytosol] + H+ [cytosol] -> acetoacetate [mitochondria] + H+ [mitochondria]
   Genes: slc16a1a or LOC100708667
   Evidence: PMID 12739169, 18305372

1238. Acetoacetate Intracellular Transport Unknown Mechanism, EC 2.3.1.16
   acetoacetate [cytosol] <-> acetoacetate [peroxisome]

1239. HMR_5016
   (R)-3-hydroxybutanoate [cytosol] + H+ [cytosol] -> (R)-3-hydroxybutanoate [mitochondria] + H+ [mitochondria]
   Genes: slc16a1a or LOC100708667
   Evidence: PMID 12739169, 18305372

1240. HMR_5015
   (R)-3-hydroxybutanoate [mitochondria] + H+ [inner mitochondria] -> (R)-3-hydroxybutanoate [cytosol] + H+ [mitochondria]

1241. HMR_8075
   2-hydroxybutyrate [extracellular] + H+ [extracellular] -> 2-hydroxybutyrate [cytosol] + H+ [cytosol]
   Genes: ENSONIG00000006234 or slc16a3b or LOC100695918 or slc16a1a or LOC100708667

1242. HMR_4738
   2-aminoadipate 6-semialdehyde [cytosol] + L-2-aminoadipate [mitochondria] <-> 2-aminoadipate 6-semialdehyde [mitochondria] + L-2-aminoadipate [cytosol]

1243. Transport of L-2-Aminoadipate
   L-2-aminoadipate [extracellular] <-> L-2-aminoadipate [cytosol]

1244. HMR_5442
   ATP [cytosol] + GSH [cytosol] + H2O [cytosol] -> ADP [cytosol] + GSH [extracellular] + H+ [cytosol] + Pi [cytosol]
   Genes: abcc5

1245. HMR_9014
   GSH [cytosol] -> GSH [peroxisome]

1246. HMR_1035
   GSH [cytosol] <-> GSH [endoplasmic reticulum]

1247. Utilized Transport, EC 1.8.1.9
   GSH [cytosol] -> GSH [extracellular]
   Evidence: PMID 15845416

1248. HMR_6243
   serotonin [cytosol] <-> serotonin [extracellular]
   Genes: slc29a4a or si:dkey-166k12.1 or LOC100699699 or slc22a4 or oatx or si:dkey-119m7.4 or LOC100699429
   Evidence: PMID 12883891

1249. HMR_6244
   2 K+ [cytosol] + 2 Na+ [extracellular] + serotonin [extracellular] -> 2 K+ [extracellular] + 2 Na+ [cytosol] + serotonin [cytosol]
   Genes: slc6a4a

1250. Serotonin Transport by Ent4
   H+ [extracellular] + serotonin [extracellular] <-> H+ [cytosol] + serotonin [cytosol]
   Genes: slc29a4a

1251. HMR 9612
   Na+ [extracellular] + serotonin [extracellular] -> Na+ [cytosol] + serotonin [cytosol]

1252. HMR_6241
   noradrenaline [cytosol] <-> noradrenaline [extracellular]
   Genes: slc29a4a or si:dkey-166k12.1 or LOC100699699 or slc22a4 or oatx or si:dkey-119m7.4 or LOC100699429
   Evidence: PMID 12883891

1253. HMR_6242
   2 Na+ [extracellular] + noradrenaline [extracellular] -> 2 Na+ [cytosol] + noradrenaline [cytosol]
   Genes: slc6a2 or slc6a3

1254. HMR_7637
   2 ATP [cytosol] + 2 H2O [cytosol] + 3 noradrenaline [cytosol] -> 2 ADP [cytosol] + 2 H+ [cytosol] + 3 noradrenaline [extracellular] + 2 Pi [cytosol]
   Genes: slc18a1 or slc18a2

1255. HMR 9615
   Na+ [extracellular] + noradrenaline [extracellular] -> Na+ [cytosol] + noradrenaline [cytosol]
   Genes: slc6a2 or slc6a3

1256. Secretion of Noradrenaline  via Secretory Vesicle (ATP Driven), EC 2.7.7.18
   ATP [cytosol] + H2O [cytosol] + noradrenaline [cytosol] -> ADP [cytosol] + H+ [cytosol] + noradrenaline [extracellular] + Pi [cytosol]
   Genes: slc18a1 or slc18a2
   Evidence: PMID 12827358, 15383652

1257. HMR_1861
   2 ATP [peroxisome] + 2 H2O [peroxisome] + taurochenodeoxycholate [peroxisome] -> 2 ADP [peroxisome] + 2 H+ [peroxisome] + 2 Pi [peroxisome] + taurochenodeoxycholate [extracellular]
   Evidence: PMID 15297262, 17416343

1258. Bile Acid Intracellular Transport, EC 4.2.1.17
   taurochenodeoxycholate [extracellular] <-> taurochenodeoxycholate [cytosol]

1259. Bile Acid Intracellular Transport
   taurochenodeoxycholate [peroxisome] <-> taurochenodeoxycholate [cytosol]

1260. HMR_4271, EC 1.6.1.1, 1.6.1.2
   NADH [mitochondria] + NADP+ [mitochondria] + H+ [inner mitochondria] -> H+ [mitochondria] + NAD+ [mitochondria] + NADPH [mitochondria]
   Genes: nnt
   Evidence: PMID 10216162, 12223207